Organism: Adhaeribacter swui. Proteins placed by automatic annotation (unreviewed entries).

Sub-pathway: chorismate from D-erythrose 4-phosphate and phosphoenolpyruvate
Step 3 of 7: 3-dehydroquinate dehydratase (EC 4.2.1.10). Genes: aroQ (HUW51_20165, A0A7G7GCN9)
  3-dehydroquinate = 3-dehydroshikimate + H2O [RHEA:21096]
Step 5 of 7: shikimate kinase (EC 2.7.1.71). Genes: aroK (HUW51_04845, A0A7G7G4K5)
  shikimate + ATP = 3-phosphoshikimate + ADP + H(+) [RHEA:13121]
Step 6 of 7: 3-phosphoshikimate 1-carboxyvinyltransferase (EC 2.5.1.19). Genes: aroA (HUW51_15585, A0A7G7GA91)
  3-phosphoshikimate + phosphoenolpyruvate = 5-O-(1-carboxyvinyl)-3-phosphoshikimate + phosphate [RHEA:21256]

Pathway: chorismate biosynthesis (metabolic intermediate biosynthesis) in Adhaeribacter swui.
